A KEGG organism pathway
Organism: Streptococcus acidominimus (Prokaryotes > Bacteria > Bacilli > Streptococcus)
Projected from a reference pathway through KEGG orthologs, so not all of it need apply to this organism.

[Reaction sequence 1]
1) Acetyl-[acyl-carrier protein] + Malonyl-[acyl-carrier protein] => Acetoacetyl-[acp]. Acetyl-[acyl-carrier protein] + Malonyl-[acyl-carrier protein] <=> Acetoacetyl-[acp] + CO2 + Acyl-carrier protein (R04355, EC 2.3.1.179). Catalysed by 3-oxoacyl-[acyl-carrier-protein] synthase II: fabF (SAME_02078).
2) Acetoacetyl-[acp] <=> (3R)-3-Hydroxybutanoyl-[acyl-carrier protein]. (3R)-3-Hydroxybutanoyl-[acyl-carrier protein] + NADP+ <=> Acetoacetyl-[acp] + NADPH + H+ (R04533, EC 1.1.1.100). Catalysed by 3-oxoacyl-[acyl-carrier protein] reductase: gno (SAME_01867), fabG2_2 (SAME_02079).
3) (3R)-3-Hydroxybutanoyl-[acyl-carrier protein] <=> But-2-enoyl-[acyl-carrier protein]. (3R)-3-Hydroxybutanoyl-[acyl-carrier protein] <=> But-2-enoyl-[acyl-carrier protein] + H2O (R04428, EC 4.2.1.59). Catalysed by 3-hydroxyacyl-[acyl-carrier-protein] dehydratase: fabZ (SAME_02076).
4) But-2-enoyl-[acyl-carrier protein] <=> Butyryl-[acp]. Butyryl-[acp] + NAD+ <=> But-2-enoyl-[acyl-carrier protein] + NADH + H+ (R04429, EC 1.3.1.9). Catalysed by enoyl-[acyl-carrier protein] reductase II: fabK (SAME_02081).
5) Butyryl-[acp] + Malonyl-[acyl-carrier protein] => 3-Oxohexanoyl-[acp]. Butyryl-[acp] + Malonyl-[acyl-carrier protein] <=> 3-Oxohexanoyl-[acp] + CO2 + Acyl-carrier protein (R04952, EC 2.3.1.179). Catalysed by 3-oxoacyl-[acyl-carrier-protein] synthase II: fabF.
6) 3-Oxohexanoyl-[acp] <=> (3R)-3-Hydroxyhexanoyl-[acyl-carrier protein]. (3R)-3-Hydroxyhexanoyl-[acyl-carrier protein] + NADP+ <=> 3-Oxohexanoyl-[acp] + NADPH + H+ (R04953, EC 1.1.1.100). Catalysed by 3-oxoacyl-[acyl-carrier protein] reductase: gno, fabG2_2.
7) (3R)-3-Hydroxyhexanoyl-[acyl-carrier protein] <=> trans-Hex-2-enoyl-[acp]. (3R)-3-Hydroxyhexanoyl-[acyl-carrier protein] <=> trans-Hex-2-enoyl-[acp] + H2O (R04954, EC 4.2.1.59). Catalysed by 3-hydroxyacyl-[acyl-carrier-protein] dehydratase: fabZ.
8) trans-Hex-2-enoyl-[acp] <=> Hexanoyl-[acp]. Hexanoyl-[acp] + NAD+ <=> trans-Hex-2-enoyl-[acp] + NADH + H+ (R04955, EC 1.3.1.9). Catalysed by enoyl-[acyl-carrier protein] reductase II: fabK.
9) Hexanoyl-[acp] + Malonyl-[acyl-carrier protein] => 3-Oxooctanoyl-[acp]. Hexanoyl-[acp] + Malonyl-[acyl-carrier protein] <=> 3-Oxooctanoyl-[acp] + CO2 + Acyl-carrier protein (R04957, EC 2.3.1.179). Catalysed by 3-oxoacyl-[acyl-carrier-protein] synthase II: fabF.
10) 3-Oxooctanoyl-[acp] <=> (3R)-3-Hydroxyoctanoyl-[acyl-carrier protein]. (3R)-3-Hydroxyoctanoyl-[acyl-carrier protein] + NADP+ <=> 3-Oxooctanoyl-[acp] + NADPH + H+ (R04536, EC 1.1.1.100). Catalysed by 3-oxoacyl-[acyl-carrier protein] reductase: gno, fabG2_2.
11) (3R)-3-Hydroxyoctanoyl-[acyl-carrier protein] <=> trans-Oct-2-enoyl-[acp]. (3R)-3-Hydroxyoctanoyl-[acyl-carrier protein] <=> trans-Oct-2-enoyl-[acp] + H2O (R04537, EC 4.2.1.59). Catalysed by 3-hydroxyacyl-[acyl-carrier-protein] dehydratase: fabZ.
12) trans-Oct-2-enoyl-[acp] <=> Octanoyl-[acp]. Octanoyl-[acp] + NAD+ <=> trans-Oct-2-enoyl-[acp] + NADH + H+ (R04958, EC 1.3.1.9). Catalysed by enoyl-[acyl-carrier protein] reductase II: fabK.
13) Octanoyl-[acp] + Malonyl-[acyl-carrier protein] => 3-Oxodecanoyl-[acp]. Octanoyl-[acp] + Malonyl-[acyl-carrier protein] <=> 3-Oxodecanoyl-[acp] + CO2 + Acyl-carrier protein (R04960, EC 2.3.1.179). Catalysed by 3-oxoacyl-[acyl-carrier-protein] synthase II: fabF.
14) 3-Oxodecanoyl-[acp] <=> (3R)-3-Hydroxydecanoyl-[acyl-carrier protein]. (3R)-3-Hydroxydecanoyl-[acyl-carrier protein] + NADP+ <=> 3-Oxodecanoyl-[acp] + NADPH (R04534, EC 1.1.1.100). Catalysed by 3-oxoacyl-[acyl-carrier protein] reductase: gno, fabG2_2.
15) (3R)-3-Hydroxydecanoyl-[acyl-carrier protein] <=> trans-Dec-2-enoyl-[acp]. (3R)-3-Hydroxydecanoyl-[acyl-carrier protein] <=> trans-Dec-2-enoyl-[acp] + H2O (R04535, EC 4.2.1.59). Catalysed by 3-hydroxyacyl-[acyl-carrier-protein] dehydratase: fabZ.
16) trans-Dec-2-enoyl-[acp] <=> Decanoyl-[acp]. Decanoyl-[acp] + NAD+ <=> trans-Dec-2-enoyl-[acp] + NADH + H+ (R04961, EC 1.3.1.9). Catalysed by enoyl-[acyl-carrier protein] reductase II: fabK.
17) Decanoyl-[acp] + Malonyl-[acyl-carrier protein] => 3-Oxododecanoyl-[acp]. Decanoyl-[acp] + Malonyl-[acyl-carrier protein] <=> 3-Oxododecanoyl-[acp] + CO2 + Acyl-carrier protein (R04963, EC 2.3.1.179). Catalysed by 3-oxoacyl-[acyl-carrier-protein] synthase II: fabF.
18) 3-Oxododecanoyl-[acp] <=> (3R)-3-Hydroxydodecanoyl-[acyl-carrier protein]. (3R)-3-Hydroxydodecanoyl-[acyl-carrier protein] + NADP+ <=> 3-Oxododecanoyl-[acp] + NADPH + H+ (R04964, EC 1.1.1.100). Catalysed by 3-oxoacyl-[acyl-carrier protein] reductase: gno, fabG2_2.
19) (3R)-3-Hydroxydodecanoyl-[acyl-carrier protein] <=> trans-Dodec-2-enoyl-[acp]. (3R)-3-Hydroxydodecanoyl-[acyl-carrier protein] <=> trans-Dodec-2-enoyl-[acp] + H2O (R04965, EC 4.2.1.59). Catalysed by 3-hydroxyacyl-[acyl-carrier-protein] dehydratase: fabZ.
20) trans-Dodec-2-enoyl-[acp] <=> Dodecanoyl-[acyl-carrier protein]. Dodecanoyl-[acyl-carrier protein] + NAD+ <=> trans-Dodec-2-enoyl-[acp] + NADH + H+ (R04724, EC 1.3.1.9). Catalysed by enoyl-[acyl-carrier protein] reductase II: fabK.
21) Dodecanoyl-[acyl-carrier protein] + Malonyl-[acyl-carrier protein] => 3-Oxotetradecanoyl-[acp]. Dodecanoyl-[acyl-carrier protein] + Malonyl-[acyl-carrier protein] <=> 3-Oxotetradecanoyl-[acp] + CO2 + Acyl-carrier protein (R04726, EC 2.3.1.179). Catalysed by 3-oxoacyl-[acyl-carrier-protein] synthase II: fabF.
22) 3-Oxotetradecanoyl-[acp] <=> (3R)-3-Hydroxytetradecanoyl-[acyl-carrier protein]. (3R)-3-Hydroxytetradecanoyl-[acyl-carrier protein] + NADP+ <=> 3-Oxotetradecanoyl-[acp] + NADPH + H+ (R04566, EC 1.1.1.100). Catalysed by 3-oxoacyl-[acyl-carrier protein] reductase: gno, fabG2_2.
23) (3R)-3-Hydroxytetradecanoyl-[acyl-carrier protein] <=> trans-Tetradec-2-enoyl-[acp]. (3R)-3-Hydroxytetradecanoyl-[acyl-carrier protein] <=> trans-Tetradec-2-enoyl-[acp] + H2O (R04568, EC 4.2.1.59). Catalysed by 3-hydroxyacyl-[acyl-carrier-protein] dehydratase: fabZ.
24) trans-Tetradec-2-enoyl-[acp] <=> Tetradecanoyl-[acp]. Tetradecanoyl-[acp] + NAD+ <=> trans-Tetradec-2-enoyl-[acp] + NADH + H+ (R04966, EC 1.3.1.9). Catalysed by enoyl-[acyl-carrier protein] reductase II: fabK.
25) Tetradecanoyl-[acp] + Malonyl-[acyl-carrier protein] => 3-Oxohexadecanoyl-[acp]. Tetradecanoyl-[acp] + Malonyl-[acyl-carrier protein] <=> 3-Oxohexadecanoyl-[acp] + CO2 + Acyl-carrier protein (R04968, EC 2.3.1.179). Catalysed by 3-oxoacyl-[acyl-carrier-protein] synthase II: fabF.
26) 3-Oxohexadecanoyl-[acp] <=> (3R)-3-Hydroxypalmitoyl-[acyl-carrier protein]. (3R)-3-Hydroxypalmitoyl-[acyl-carrier protein] + NADP+ <=> 3-Oxohexadecanoyl-[acp] + NADPH + H+ (R04543, EC 1.1.1.100). Catalysed by 3-oxoacyl-[acyl-carrier protein] reductase: gno, fabG2_2.
27) (3R)-3-Hydroxypalmitoyl-[acyl-carrier protein] <=> trans-Hexadec-2-enoyl-[acp]. (3R)-3-Hydroxypalmitoyl-[acyl-carrier protein] <=> trans-Hexadec-2-enoyl-[acp] + H2O (R04544, EC 4.2.1.59). Catalysed by 3-hydroxyacyl-[acyl-carrier-protein] dehydratase: fabZ.
28) trans-Hexadec-2-enoyl-[acp] <=> Hexadecanoyl-[acp]. Hexadecanoyl-[acp] + NAD+ <=> trans-Hexadec-2-enoyl-[acp] + NADH + H+ (R04969, EC 1.3.1.9). Catalysed by enoyl-[acyl-carrier protein] reductase II: fabK.

[Reaction sequence 2 (genes listed for only part of it)]
1) Acetyl-CoA <=> Malonyl-CoA. ATP + Acetyl-CoA + HCO3- <=> ADP + Orthophosphate + Malonyl-CoA (R00742, EC 6.4.1.2). Catalysed by acetyl-CoA carboxylase, biotin carboxylase subunit: accC (SAME_02075); acetyl-CoA carboxylase carboxyl transferase subunit alpha: accA (SAME_02073); acetyl-CoA carboxylase carboxyl transferase subunit beta: accD (SAME_02074); acetyl-CoA carboxylase biotin carboxyl carrier protein: accB (SAME_02077).
2) Malonyl-CoA => Malonyl-[acyl-carrier protein]. Malonyl-CoA + Acyl-carrier protein <=> CoA + Malonyl-[acyl-carrier protein] (R01626, EC 2.3.1.39). Catalysed by [acyl-carrier-protein] S-malonyltransferase: fabD (SAME_02080).
3) From the substrate of step 1: Acetyl-CoA => Acetyl-[acyl-carrier protein]. Reaction R01624. No gene is listed for this step.
4) Acetyl-[acyl-carrier protein] + Malonyl-[acyl-carrier protein] => Acetoacetyl-[acp]. Reaction R04355 (fabF), as in step 1 of reaction sequence 1.
* Alternative to steps 3-4: Acetyl-CoA + Malonyl-[acyl-carrier protein] => Acetoacetyl-[acp]. Acetyl-CoA + Malonyl-[acyl-carrier protein] <=> Acetoacetyl-[acp] + CoA + CO2 (R10707, EC 2.3.1.180). Catalysed by 3-oxoacyl-[acyl-carrier-protein] synthase III: fabH (SAME_02083).

[Further reactions]
* Acyl-[acyl-carrier protein] + Malonyl-[acyl-carrier protein] => 3-Oxoacyl-[acyl-carrier protein]. Acyl-[acyl-carrier protein] + Malonyl-[acyl-carrier protein] <=> 3-Oxoacyl-[acyl-carrier protein] + CO2 + Acyl-carrier protein (R02768, EC 2.3.1.179). Catalysed by 3-oxoacyl-[acyl-carrier-protein] synthase II: fabF.
* 3-Oxoacyl-[acyl-carrier protein] <=> (3R)-3-Hydroxyacyl-[acyl-carrier protein]. (3R)-3-Hydroxyacyl-[acyl-carrier protein] + NADP+ <=> 3-Oxoacyl-[acyl-carrier protein] + NADPH + H+ (R02767, EC 1.1.1.100). Catalysed by 3-oxoacyl-[acyl-carrier protein] reductase: gno, fabG2_2.
* (3R)-3-Hydroxyacyl-[acyl-carrier protein] <=> trans-2,3-Dehydroacyl-[acyl-carrier protein]. (3R)-3-Hydroxyacyl-[acyl-carrier protein] <=> trans-2,3-Dehydroacyl-[acyl-carrier protein] + H2O (R10208, EC 4.2.1.59). Catalysed by 3-hydroxyacyl-[acyl-carrier-protein] dehydratase: fabZ.
* trans-2,3-Dehydroacyl-[acyl-carrier protein] <=> Acyl-[acyl-carrier protein]. Acyl-[acyl-carrier protein] + NAD+ <=> trans-2,3-Dehydroacyl-[acyl-carrier protein] + NADH + H+ (R01403, EC 1.3.1.9). Catalysed by enoyl-[acyl-carrier protein] reductase II: fabK.
* Hexadecanoyl-[acp] + Malonyl-[acyl-carrier protein] => 3-Oxostearoyl-[acp]. Hexadecanoyl-[acp] + Malonyl-[acyl-carrier protein] <=> 3-Oxostearoyl-[acp] + Acyl-carrier protein + CO2 (R07762, EC 2.3.1.179). Catalysed by 3-oxoacyl-[acyl-carrier-protein] synthase II: fabF.
* 3-Oxostearoyl-[acp] <=> (3R)-3-Hydroxyoctadecanoyl-[acyl-carrier protein]. 3-Oxostearoyl-[acp] + NADPH + H+ <=> (3R)-3-Hydroxyoctadecanoyl-[acyl-carrier protein] + NADP+ (R07763, EC 1.1.1.100). Catalysed by 3-oxoacyl-[acyl-carrier protein] reductase: gno, fabG2_2.
* (3R)-3-Hydroxyoctadecanoyl-[acyl-carrier protein] <=> (2E)-Octadecenoyl-[acp]. (3R)-3-Hydroxyoctadecanoyl-[acyl-carrier protein] <=> (2E)-Octadecenoyl-[acp] + H2O (R07764, EC 2.3.1.-, 4.2.1.-). Catalysed by 3-hydroxyacyl-[acyl-carrier-protein] dehydratase: fabZ.
* (2E)-Octadecenoyl-[acp] <=> Octadecanoyl-[acyl-carrier protein]. (2E)-Octadecenoyl-[acp] + NADH + H+ <=> Octadecanoyl-[acyl-carrier protein] + NAD+ (R07765, EC 1.3.1.9). Catalysed by enoyl-[acyl-carrier protein] reductase II: fabK.
* trans-Dec-2-enoyl-[acp] <=> cis-Dec-3-enoyl-[acp] (R07639, EC 5.3.3.14). Catalysed by trans-2-decenoyl-[acyl-carrier protein] isomerase: fcbB2 (SAME_02085).

This pathway is Fatty acid biosynthesis - Streptococcus acidominimus.
KEGG pathway saco00061
Class: Metabolism > Lipid metabolism

[Modules complete in this genome]
* Fatty acid biosynthesis, initiation (M00082)
* Fatty acid biosynthesis, elongation (M00083)
